A KEGG organism pathway
Organism: Fructilactobacillus lindneri (Prokaryotes > Bacteria > Bacilli > Fructilactobacillus)
Derived from the reference map by orthology, which does not show that the pathway is active here.

Genes
- AYR59_00280: transcription-repair coupling factor [K03723; EC 5.6.2.4]
- AYR59_06975: ABC-ATPase UvrA [K03701]
- AYR59_06980: excinuclease ABC subunit B [K03702]
- AYR59_04790: excinuclease ABC subunit C [K03703]
- AYR59_00450: ATP-dependent DNA helicase [K03657; EC 5.6.2.4]
- AYR59_03445: ATP-dependent DNA helicase [K03657; EC 5.6.2.4]
- AYR59_03930: ATP-dependent DNA helicase PcrA [K03657; EC 5.6.2.4]
- AYR59_05990: DNA polymerase I [K02335; EC 2.7.7.7]
- ligA (AYR59_03935): DNA ligase (NAD(+)) LigA [K01972; EC 6.5.1.2]
- AYR59_03145: ATP-dependent helicase [K10844; EC 5.6.2.3]

The pathway described above: Nucleotide excision repair - Fructilactobacillus lindneri
KEGG pathway lle03420
Class: Genetic Information Processing > Replication and repair

Nucleotide excision repair (NER) is a mechanism to recognize and repair bulky DNA damage caused by compounds, environmental carcinogens, and exposure to UV-light. In humans hereditary defects in the NER pathway are linked to at least three diseases: xeroderma pigmentosum (XP), Cockayne syndrome (CS), and trichothiodystrophy (TTD). The repair of damaged DNA involves at least 30 polypeptides within two different sub-pathways of NER known as transcription-coupled repair (TCR-NER) and global genome repair (GGR-NER). TCR refers to the expedited repair of lesions located in the actively transcribed strand of genes by RNA polymerase II (RNAP II). In GGR-NER the first step of damage recognition involves XPC-hHR23B complex together with XPE complex (in prokaryotes, uvrAB complex). The following steps of GGR-NER and TCR-NER are similar.
